MapMan bin: Protein modification > lipidation > glycophosphatidylinositol (GPI) anchor addition > GPI transamidase complex > component GAA1
Species: Micromonas commoda
Database: MapMan bin assignment (PLAZA 5.0)
Identifier: 18.3.4.2.5
Parent bin: Protein modification > lipidation > glycophosphatidylinositol (GPI) anchor addition > GPI transamidase complex

Genes assigned to this bin (1):
- MCO10G117
